UMP biosynthesis via de novo pathway in Micromonas pusilla CCMP1545

Class: Pyrimidine metabolism. Proteins placed by automatic annotation (unreviewed entries).

Sub-pathway: (S)-dihydroorotate from bicarbonate
Step 1 of 3: carbamoyl-phosphate synthase (ammonia) (EC 6.3.4.16). Genes: MICPUCDRAFT_16722 (C1MRN4)
  hydrogencarbonate + NH4(+) + 2 ATP = carbamoyl phosphate + 2 ADP + phosphate + 2 H(+) [RHEA:18029]
Step 2 of 3: aspartate carbamoyltransferase (EC 2.1.3.2). Genes: MICPUCDRAFT_19938 (C1MZZ1)
  carbamoyl phosphate + L-aspartate = N-carbamoyl-L-aspartate + phosphate + H(+) [RHEA:20013]

Sub-pathway: orotate from (S)-dihydroorotate (quinone route)
Step 1 of 1: dihydroorotate dehydrogenase (quinone) (EC 1.3.5.2). Genes: MICPUCDRAFT_44893 (C1N5M3)
  (S)-dihydroorotate + a quinone = orotate + a quinol [RHEA:30187]

Sub-pathway: UMP from orotate
Step 2 of 2: orotidine-5'-phosphate decarboxylase (EC 4.1.1.23); orotate phosphoribosyltransferase (EC 2.4.2.10). Genes: MICPUCDRAFT_21243 (C1N3T4)
  orotidine 5'-phosphate + H(+) = UMP + CO2 [RHEA:11596]
  orotidine 5'-phosphate + diphosphate = orotate + 5-phospho-alpha-D-ribose 1-diphosphate [RHEA:10380]

Not placed at a step:
Other members. Genes: MICPUCDRAFT_34985 (C1MZH7)
